Organism: Aliivibrio salmonicida LFI1238. Proteins placed by automatic annotation (unreviewed entries).

Sub-pathway: XMP from IMP
Step 1 of 1: IMP dehydrogenase (EC 1.1.1.205). Genes: guaB (VSAL_I0737, B6EGZ5)
  IMP + NAD(+) + H2O = XMP + NADH + H(+) [RHEA:11708]

Pathway: XMP biosynthesis via de novo pathway (purine metabolism) in Aliivibrio salmonicida LFI1238.
